Organism: Baekduia soli. Proteins placed by automatic annotation (unreviewed entries).

Other members. Genes: shc (FSW04_24315, A0A5B8UCK4)

Pathway: hopanoid biosynthesis (secondary metabolite biosynthesis) in Baekduia soli.
